Chorismate biosynthesis in Chitiniphilus eburneus

Class: Metabolic intermediate biosynthesis. Proteins placed by automatic annotation (unreviewed entries).

Sub-pathway: chorismate from D-erythrose 4-phosphate and phosphoenolpyruvate
Step 1 of 7: 3-deoxy-7-phosphoheptulonate synthase (EC 2.5.1.54). Genes: aroG (FAZ21_04295, A0A4U0Q8E6)
  D-erythrose 4-phosphate + phosphoenolpyruvate + H2O = 7-phospho-2-dehydro-3-deoxy-D-arabino-heptonate + phosphate [RHEA:14717]
Step 2 of 7: 3-dehydroquinate synthase (EC 4.2.3.4). Genes: aroB (FAZ21_13580, A0A4U0PW10)
  7-phospho-2-dehydro-3-deoxy-D-arabino-heptonate = 3-dehydroquinate + phosphate [RHEA:21968]
Step 3 of 7: 3-dehydroquinate dehydratase (EC 4.2.1.10). Genes: aroQ (FAZ21_00660, A0A4U0QBR4)
  3-dehydroquinate = 3-dehydroshikimate + H2O [RHEA:21096]
Step 4 of 7: shikimate dehydrogenase (NADP(+)) (EC 1.1.1.25). Genes: aroE (FAZ21_13270, A0A4U0PTG7)
  shikimate + NADP(+) = 3-dehydroshikimate + NADPH + H(+) [RHEA:17737]
Step 5 of 7: shikimate kinase (EC 2.7.1.71). Genes: aroK (FAZ21_13585, A0A4U0PTI1)
  shikimate + ATP = 3-phosphoshikimate + ADP + H(+) [RHEA:13121]
Step 6 of 7: 3-phosphoshikimate 1-carboxyvinyltransferase (EC 2.5.1.19). Genes: aroA (FAZ21_06175, A0A4U0Q341)
  3-phosphoshikimate + phosphoenolpyruvate = 5-O-(1-carboxyvinyl)-3-phosphoshikimate + phosphate [RHEA:21256]
Step 7 of 7: chorismate synthase (EC 4.2.3.5). Genes: aroC (FAZ21_13635, A0A4U0PRS8)
  5-O-(1-carboxyvinyl)-3-phosphoshikimate = chorismate + phosphate [RHEA:21020]
